Organism: Punica granatum
Source: MapMan bin assignment (PLAZA 5.0)

Genes assigned to this bin (4):
PGR031G2041, PGR031G3818, PGR044G0832, PGR083G2843

MapMan bin: Cell cycle organisation > DNA replication > elongation > single-stranded-DNA binding RPA complex > component RPA1
Identifier: 13.2.3.5.1
Parent bin: Cell cycle organisation > DNA replication > elongation > single-stranded-DNA binding RPA complex
